L-proline degradation into L-glutamate in Gluconobacter aidae

Class: Amino-acid degradation. Proteins placed by automatic annotation (unreviewed entries).

Sub-pathway: L-glutamate from L-proline
Step 2 of 2: L-glutamate gamma-semialdehyde dehydrogenase (EC 1.2.1.88); proline dehydrogenase (EC 1.5.5.2). Genes: putA (GFJ39_07715, A0A7X1SR78)
  L-glutamate 5-semialdehyde + NAD(+) + H2O = L-glutamate + NADH + 2 H(+) [RHEA:30235]
  L-proline + a quinone = (S)-1-pyrroline-5-carboxylate + a quinol + H(+) [RHEA:23784]
